Gut microbiome atlas model msp_1818: Valine, leucine and isoleucine biosynthesis
Organism: unclassified Saccharopolyspora (metagenomic species pangenome msp_1818)
13 reactions.
The model file names no subsystems; reactions are grouped by the subsystem or pathway that their identifiers have in BiGG, VMH, KEGG or MetaCyc, so a group may be only a fragment of its pathway.

reaction | equation | compartment | EC | gene rule | PMID
rxn00735 | NADH + CO2 + 2-Oxobutyrate <-> NAD + D-erythro-3-Methylmalate | cytosol | 1.1.1.85 | - | -
rxn02751 | H2O + Citraconate <-> D-erythro-3-Methylmalate | cytosol | - | - | -
L-Valine:pyruvate aminotransferase | Pyruvate + L-Valine <-> L-Alanine + 3-Methyl-2-oxobutanoate | cytosol | 2.6.1.66 | - | -
3-Carboxy-3-hydroxy-4-methylpentanoate 3-methyl-2-oxobutanoate-lyase | H2O + Acetyl-CoA + 3-Methyl-2-oxobutanoate -> CoA + H+ + 2-Isopropylmalate | cytosol | 2.3.3.13, 4.1.3.12 | - | -
2-Isopropylmalate hydro-lyase | 2-Isopropylmalate <-> H2O + 2-Isopropylmaleate | cytosol | 4.2.1.33 | - | -
3-Isopropylmalate hydro-lyase | 3-Isopropylmalate <-> H2O + 2-Isopropylmaleate | cytosol | 4.2.1.33 | - | -
(R)-2-Methylmalate hydro-lyase | D-Citramalate <-> H2O + Citraconate | cytosol | 4.2.1.35 | - | -
3-Isopropylmalate:NAD+ oxidoreductase | NAD + 3-Isopropylmalate <-> NADH + H+ + 2-isopropyl-3-oxosuccinate | cytosol | 1.1.1.85 | - | -
(R)-2,3-Dihydroxy-3-methylbutanoate:NADP+ oxidoreductase | NADPH + H+ + 2-Oxo-3-hydroxyisovalerate -> NADP + 2,3-Dihydroxy-isovalerate | cytosol | 1.1.1.86 | - | -
2-aceto-2-hydroxybutanoate synthase | Pyruvate + H+ + 2-Oxobutyrate -> CO2 + 2-Aceto-2-hydroxybutanoate | cytosol | 4.1.3.18 | - | -
(S)-2-Aceto-2-hydroxybutanoate:NADP+ oxidoreductase (isomerizing) | 2-Aceto-2-hydroxybutanoate <-> (R)-3-Hydroxy-3-methyl-2-oxopentanoate | cytosol | 1.1.1.86, 5.4.99.3 | - | -
(R)-2,3-Dihydroxy-3-methylpentanoate:NADP+ oxidoreductase | NADPH + H+ + (R)-3-Hydroxy-3-methyl-2-oxopentanoate -> NADP + 2,3-Dihydroxy-3-methylvalerate | cytosol | 1.1.1.86 | - | -
(R)-2,3-Dihydroxy-3-methylpentanoate hydro-lyase | 2,3-Dihydroxy-3-methylvalerate -> H2O + 3MOP | cytosol | 4.2.1.9 | - | -